3-Phosphoglycerate Dehydrogenase Deficiency (SMP0125581)

Organism: Homo sapiens
Category: Metabolite Pathway / Disease

Summary
3-Phosphoglycerate dehydrogenase deficiency is a disorder of L-serine biosynthesis that is characterized by congenital microcephaly, psychomotor retardation, and seizures.The disorder is caused by homozygous or compound heterozygous or homozygous mutation in the gene encoding phosphoglycerate dehydrogenase on chromosome 1p12. Defects in the gene lead to a decrease of Glycine and Serine.

Reactions among these elements
1. 3-Phosphoglyceric acid + Adenosine triphosphate <=> Glyceric acid + Adenosine diphosphate; catalysed by Glycerate kinase (GLYCTK)
2. 3-Phosphoglyceric acid + Adenosine diphosphate <=> Adenosine triphosphate + Glyceric acid; catalysed by Glycerate kinase (GLYCTK), glycerate kinase, Glycerate Kinase
3. 3-Phosphoglyceric acid + NAD <=> Phosphohydroxypyruvic acid + NADH; catalysed by D-3-phosphoglycerate dehydrogenase (PHGDH)
4. Phosphohydroxypyruvic acid + L-Glutamic acid <=> Phosphoserine + Oxoglutaric acid; catalysed by Phosphoserine aminotransferase (PSAT1)
5. Oxoglutaric acid + NAD + Coenzyme A => Succinyl-CoA + NADH + Hydrogen Ion + Carbon dioxide; catalysed by Oxoglutarate dehydrogenase complex (DHTKD1, DLST, DLD)
6. Phosphoserine + Water => L-Serine + Phosphate; catalysed by Phosphoserine phosphatase (PSPH)
7. L-Serine + Adenosine triphosphate + L-Seryl-tRNA => Adenosine monophosphate + L-Seryl-tRNA(Ser) + Pyrophosphate; catalysed by Serine--tRNA ligase, cytoplasmic (SARS1)
8. L-Serine + Oxoglutaric acid => Hydroxypyruvic acid + L-Glutamic acid
9. L-Serine => D-Serine; catalysed by Serine racemase (SRR)
10. L-Serine => Pyruvic acid + Ammonia; catalysed by L-serine dehydratase/L-threonine deaminase (SDS)
11. Pyruvic acid + Coenzyme A + NAD => Acetyl-CoA + Carbon dioxide + NADH; catalysed by Pyruvate dehydrogenase complex (PDHA1, PDHB, DLAT, DLD)
12. Pyruvic acid + L-Serine <=> Hydroxypyruvic acid + L-Alanine; catalysed by Serine--pyruvate aminotransferase (AGXT)
13. L-Alanine + Glyoxylic acid <=> Glycine + Pyruvic acid; catalysed by Serine--pyruvate aminotransferase (AGXT)
14. Glycine + Succinyl-CoA => 5-Aminolevulinic acid + Coenzyme A; catalysed by 5-aminolevulinate synthase, nonspecific, mitochondrial (ALAS1)
15. Glycine + Succinyl-CoA => 5-Aminolevulinic acid + Carbon dioxide; catalysed by 5-aminolevulinate synthase, nonspecific, mitochondrial (ALAS1)
16. Glycine + Adenosine triphosphate + Glycyl-tRNA => Adenosine monophosphate + Pyrophosphate + Glycyl-tRNA(Gly); catalysed by Glycine--tRNA ligase (GARS1)
17. Glycine + L-Arginine <=> Guanidoacetic acid + Orotidylic acid; catalysed by Glycine amidinotransferase, mitochondrial (GATM)
18. S-Adenosylmethionine + Guanidoacetic acid => S-Adenosylhomocysteine + Creatine; catalysed by Guanidinoacetate N-methyltransferase (GAMT)
19. Guanidoacetic acid + S-Adenosylhomocysteine => S-Adenosylmethionine + Creatine; catalysed by Guanidinoacetate N-methyltransferase (GAMT)
20. Acetyl-CoA + Glycine => L-2-Amino-3-oxobutanoic acid + Coenzyme A; catalysed by 2-amino-3-ketobutyrate coenzyme A ligase, mitochondrial (GCAT)
21. L-2-Amino-3-oxobutanoic acid + Hydrogen Ion => Carbon dioxide + Aminoacetone
22. Aminoacetone + Oxygen + Water => Ammonia + Hydrogen peroxide + Pyruvaldehyde; catalysed by Amine oxidase [flavin-containing] A (MAOA)
23. Pyruvaldehyde + NAD => Pyruvic acid + NADH + Water; catalysed by Aldehyde dehydrogenase, mitochondrial (ALDH2)
24. NAD + Tetrahydrofolic acid + Glycine => Hydrogen Ion + NADH + 5,10-Methylene-THF
25. Tetrahydrofolic acid + L-Serine => 5,10-Methylene-THF + Glycine + Water; catalysed by Serine hydroxymethyltransferase, cytosolic (SHMT1), Serine hydroxymethyltransferase, mitochondrial (SHMT2)
26. Glycine + (R)-lipoic acid => 8-[(Aminomethyl)sulfanyl]-6-sulfanyloctanoic acid + Carbon dioxide; catalysed by Glycine dehydrogenase [decarboxylating], mitochondrial (GLDC)
27. Tetrahydrofolic acid + 8-[(Aminomethyl)sulfanyl]-6-sulfanyloctanoic acid => Dihydrolipoate + Ammonia + 5,10-Methylene-THF; catalysed by Aminomethyltransferase, mitochondrial (AMT)
28. Dihydrolipoate + NAD => (R)-lipoic acid + NADH; catalysed by Dihydrolipoyl dehydrogenase, mitochondrial (DLD)
29. Homocysteine + L-Serine => Water + L-Cystathionine; catalysed by Cystathionine beta-synthase (CBS), cystathionine beta-synthase
30. L-Cystathionine + Water => L-Cysteine + 2-Ketobutyric acid + Ammonia; catalysed by Cystathionine gamma-lyase (CTH)
31. L-Cystathionine + Water => L-Cysteine + 2-Ketobutyric acid; catalysed by Cystathionine gamma-lyase (CTH)
32. L-Cystathionine => Homocysteine; catalysed by Betaine--homocysteine S-methyltransferase 1 (BHMT)
33. Betaine + Homocysteine => Dimethylglycine + L-Methionine; catalysed by Betaine--homocysteine S-methyltransferase 1 (BHMT)
34. Dimethylglycine + Water => Formaldehyde + Sarcosine; catalysed by Dimethylglycine dehydrogenase, mitochondrial (DMGDH)
35. Sarcosine + Water => Formaldehyde + Glycine; catalysed by Sarcosine dehydrogenase, mitochondrial (SARDH)
36. Sarcosine + S-Adenosylhomocysteine <=> S-Adenosylmethionine + Glycine; catalysed by Glycine N-methyltransferase (GNMT)
37. Dimethylglycine => Sarcosine; catalysed by Dimethylglycine dehydrogenase, mitochondrial (DMGDH)

Proteins
Amine oxidase [flavin-containing] A (MAOA, P21397); Aldehyde dehydrogenase, mitochondrial (ALDH2, P05091); Dimethylglycine dehydrogenase, mitochondrial (DMGDH, Q9UI17); Sarcosine dehydrogenase, mitochondrial (SARDH, Q9UL12); Aminomethyltransferase, mitochondrial (AMT, P48728); Serine hydroxymethyltransferase, mitochondrial (SHMT2, P34897); Dihydrolipoyl dehydrogenase, mitochondrial (DLD, P09622); Serine--pyruvate aminotransferase (AGXT, P21549); Glycine amidinotransferase, mitochondrial (GATM, P50440); Guanidinoacetate N-methyltransferase (GAMT, Q14353); 5-aminolevulinate synthase, nonspecific, mitochondrial (ALAS1, P13196); Betaine--homocysteine S-methyltransferase 1 (BHMT, Q93088); Glycerate kinase (GLYCTK, Q8IVS8); D-3-phosphoglycerate dehydrogenase (PHGDH, O43175); Phosphoserine aminotransferase (PSAT1, Q9Y617); Phosphoserine phosphatase (PSPH, P78330); L-serine dehydratase/L-threonine deaminase (SDS, P20132); Serine hydroxymethyltransferase, cytosolic (SHMT1, P34896); Serine racemase (SRR, Q9GZT4); Cystathionine beta-synthase (CBS, P35520); Serine--tRNA ligase, cytoplasmic (SARS1, P49591); Glycine--tRNA ligase (GARS1, P41250); Cystathionine gamma-lyase (CTH, P32929); Glycine N-methyltransferase (GNMT, Q14749); 2-amino-3-ketobutyrate coenzyme A ligase, mitochondrial (GCAT, O75600); Glycine dehydrogenase [decarboxylating], mitochondrial (GLDC, P23378)

Compounds and other labels in the diagram
(R)-lipoic acid; 2-Ketobutyric acid; 3-Phosphoglyceric acid; 5,10-Methylene-THF; 5-Aminolevulinic acid; 8-[(Aminomethyl)sulfanyl]-6-sulfanyloctanoic acid; Acetyl-CoA; Adenosine diphosphate; Adenosine monophosphate; Adenosine triphosphate; Aminoacetone; Ammonia; Carbon dioxide; Coenzyme A; Creatine; D-Serine; Dihydrolipoate; Dimethylglycine; FAD; Formaldehyde; Gluconeogenesis; Glyceric acid; Glycine; Glycyl-tRNA; Glycyl-tRNA(Gly); Glyoxylic acid; Guanidoacetic acid; Homocysteine; Hydrogen peroxide; Hydroxypyruvic acid; L-2-Amino-3-oxobutanoic acid; L-Alanine; L-Arginine; L-Cystathionine; L-Cysteine; L-Glutamic acid; L-Methionine; L-Serine; L-Seryl-tRNA; L-Seryl-tRNA(Ser); lipoate; Magnesium; NAD; NADH; Orotidylic acid; Oxoglutaric acid; Oxygen; Phosphate; Phosphohydroxypyruvic acid; Phosphoserine; Pyridoxal 5'-phosphate; Pyrophosphate; Pyruvaldehyde; Pyruvate; Pyruvic acid; S-Adenosylhomocysteine; S-Adenosylmethionine; Sarcosine; Succinyl-CoA; Tetrahydrofolic acid; Water; Zinc (II) ion

References
PMID 23564319, PMID 14645240, PMID 3418353, PMID 3387449, PMID 1886775, PMID 8561277, PMID 3582651, PMID 3562250, PMID 10712613, PMID 14702039, PMID 10591208, PMID 10767172, PMID 11231903, PMID 10444331